Valine, leucine and isoleucine biosynthesis - Lactococcus formosensis
KEGG pathway lfo00290
Organism: Lactococcus formosensis (Prokaryotes > Bacteria > Bacilli > Lactococcus)
Genes are placed on KEGG's reference pathway by orthology. The organism may not use every step.
Only part of this genome's gene assignments is listed here.
Class: Metabolism > Amino acid metabolism

## Reactions
  Pyruvate => (S)-2-Acetolactate. (S)-2-Acetolactate + CO2 <=> 2 Pyruvate (R00226, EC 2.2.1.6). Catalysed by acetolactate synthase I/II/III large subunit: alsS (LMK00_05660).
  3-Methyl-2-oxobutanoic acid => L-Valine. L-Valine + 2-Oxoglutarate <=> 3-Methyl-2-oxobutanoic acid + L-Glutamate (R01214, EC 2.6.1.42). Catalysed by branched-chain amino acid aminotransferase: LMK00_05240.
  2-Oxobutanoate => (S)-2-Aceto-2-hydroxybutanoate. Pyruvate + 2-Oxobutanoate <=> (S)-2-Aceto-2-hydroxybutanoate + CO2 (R08648, EC 2.2.1.6). Catalysed by acetolactate synthase I/II/III large subunit: alsS.
  (S)-3-Methyl-2-oxopentanoic acid => L-Isoleucine. L-Isoleucine + 2-Oxoglutarate <=> (S)-3-Methyl-2-oxopentanoic acid + L-Glutamate (R02199, EC 2.6.1.42). Catalysed by branched-chain amino acid aminotransferase: LMK00_05240.
  L-Threonine => 2-Oxobutanoate. L-Threonine <=> 2-Oxobutanoate + Ammonia (R00996, EC 4.3.1.19). Catalysed by threonine dehydratase: tdcB (LMK00_10510).
  L-Leucine <=> 4-Methyl-2-oxopentanoate. L-Leucine + 2-Oxoglutarate <=> 4-Methyl-2-oxopentanoate + L-Glutamate (R01090, EC 2.6.1.42). Catalysed by branched-chain amino acid aminotransferase: LMK00_05240.
